beta-Alanine metabolism in Aquipseudomonas alcaligenes
Subsystem of KBase model GCF_001597285.1, a genome-scale metabolic model of Aquipseudomonas alcaligenes. It holds 6 reactions and 13 genes.
The model file names no subsystems; reactions are grouped by the subsystem or pathway that their identifiers have in BiGG, VMH, KEGG or MetaCyc, so a group may be only a fragment of its pathway.

reaction | equation | compartment | EC | gene rule | PMID
rxn00501_c0: 3-Oxopropanoate:NAD+ oxidoreductase (decarboxylating, CoA-acetylating) | NAD + CoA + 3-Oxopropanoate <-> NADH + CO2 + Acetyl-CoA | cytosol | 1.2.1.18, 1.2.1.27 | A0T30_RS06735 and A0T30_RS07930 | -
rxn00656_c0: L-Alanine:3-oxopropanoate aminotransferase | L-Alanine + 3-Oxopropanoate <-> Pyruvate + beta-Alanine | cytosol | 2.6.1.18 | aptA and A0T30_RS03020 | -
rxn00653_c0: 3-aminopropanal:NAD+ oxidoreductase | NADH + 2 H+ + beta-Alanine <-> H2O + NAD + 3-Aminopropanal | cytosol | 1.2.1.-, 1.2.1.19, 1.2.1.3 | A0T30_RS04970 and exaC and A0T30_RS00975 and A0T30_RS00455 | -
rxn01791_c0: (R)-Pantoate:beta-alanine ligase (AMP-forming) | ATP + beta-Alanine + Pantoate -> PPi + AMP + 2 H+ + PAN | cytosol | 6.3.2.1 | panC | -
rxn02181_c0: 3-Hydroxypropionyl-CoA hydro-lyase | 3-Hydroxypropanoyl-CoA <-> H2O + Acrylyl-CoA | cytosol | 4.2.1.116, 4.2.1.17 | A0T30_RS17290 and fadB and A0T30_RS16555 | -
rxn00346_c0: L-aspartate 1-carboxy-lyase (beta-alanine-forming) | L-Aspartate + H+ -> CO2 + beta-Alanine | cytosol | 4.1.1.11, 4.1.1.15 | panD | -

Genes: A0T30_RS06735, A0T30_RS07930, aptA, A0T30_RS03020, A0T30_RS17290, fadB, A0T30_RS16555, panD, A0T30_RS04970, exaC, A0T30_RS00975, A0T30_RS00455, panC